CTP biosynthesis via de novo pathway in Massilia forsythiae

Class: Pyrimidine metabolism. Proteins placed by automatic annotation (unreviewed entries).

Sub-pathway: UDP from UMP (UMPK route)
Step 1 of 1: UMP kinase (EC 2.7.4.22). Genes: pyrH (HH212_18410, A0A7Z2VYH0)
  UMP + ATP = UDP + ADP [RHEA:24400]

Sub-pathway: CTP from UDP
Step 2 of 2: CTP synthase (glutamine hydrolyzing) (EC 6.3.4.2). Genes: pyrG (HH212_14395, A0A7Z2VX37)
  UTP + L-glutamine + ATP + H2O = CTP + L-glutamate + ADP + phosphate + 2 H(+) [RHEA:26426]
  UTP + NH4(+) + ATP = CTP + ADP + phosphate + 2 H(+) [RHEA:16597]
  L-glutamine + H2O = L-glutamate + NH4(+) [RHEA:15889]
